GDP-L-fucose biosynthesis via de novo pathway in Symbiodinium natans

Class: Nucleotide-sugar biosynthesis. Proteins placed by automatic annotation (unreviewed entries).

Other members. Genes: ger (SNAT2548_LOCUS14495, A0A812N293)
